Tetrahydrofolate biosynthesis in Pseudomonas pohangensis

Class: Cofactor biosynthesis. Proteins placed by automatic annotation (unreviewed entries).

Sub-pathway: 2-amino-4-hydroxy-6-hydroxymethyl-7,8-dihydropteridine diphosphate from 7,8-dihydroneopterin triphosphate
Step 3 of 4: dihydroneopterin aldolase (EC 4.1.2.25); 7,8-dihydroneopterin epimerase (EC 5.1.99.8). Genes: SAMN05216296_0129 (A0A1H2DX73)
  7,8-dihydroneopterin = 6-hydroxymethyl-7,8-dihydropterin + glycolaldehyde [RHEA:10540]
  7,8-dihydroneopterin = 7,8-dihydromonapterin [RHEA:45328]

Sub-pathway: 7,8-dihydrofolate from 2-amino-4-hydroxy-6-hydroxymethyl-7,8-dihydropteridine diphosphate and 4-aminobenzoate
Step 1 of 2: dihydropteroate synthase (EC 2.5.1.15). Genes: SAMN05216296_0562 (A0A1H2E9S4)
  (7,8-dihydropterin-6-yl)methyl diphosphate + 4-aminobenzoate = 7,8-dihydropteroate + diphosphate [RHEA:19949]
Step 2 of 2: tetrahydrofolate synthase (EC 6.3.2.17); dihydrofolate synthase (EC 6.3.2.12). Genes: SAMN05216296_1015 (A0A1H2ERB2)
  (6S)-5,6,7,8-tetrahydrofolyl-(gamma-L-Glu)(n) + L-glutamate + ATP = (6S)-5,6,7,8-tetrahydrofolyl-(gamma-L-Glu)(n+1) + ADP + phosphate + H(+) [RHEA:10580]
  7,8-dihydropteroate + L-glutamate + ATP = 7,8-dihydrofolate + ADP + phosphate + H(+) [RHEA:23584]
  10-formyltetrahydrofolyl-(gamma-L-Glu)(n) + L-glutamate + ATP = 10-formyltetrahydrofolyl-(gamma-L-Glu)(n+1) + ADP + phosphate + H(+) [RHEA:51904]
  (6R)-5,10-methylenetetrahydrofolyl-(gamma-L-Glu)(n) + L-glutamate + ATP = (6R)-5,10-methylenetetrahydrofolyl-(gamma-L-Glu)(n+1) + ADP + phosphate + H(+) [RHEA:51912]

Sub-pathway: 5,6,7,8-tetrahydrofolate from 7,8-dihydrofolate
Step 1 of 1: dihydrofolate reductase (EC 1.5.1.3). Genes: SAMN05216296_3052 (A0A1H2HJK7)
  (6S)-5,6,7,8-tetrahydrofolate + NADP(+) = 7,8-dihydrofolate + NADPH + H(+) [RHEA:15009]

Not placed at a step:
Other members. Genes: SAMN05216296_0130 (A0A1H2DX78), SAMN05216296_0593 (A0A1H2EAN1)
